Tetrahydrofolate biosynthesis in Paraburkholderia humisilvae

Class: Cofactor biosynthesis. Proteins placed by automatic annotation (unreviewed entries).

Sub-pathway: 7,8-dihydrofolate from 2-amino-4-hydroxy-6-hydroxymethyl-7,8-dihydropteridine diphosphate and 4-aminobenzoate
Step 1 of 2: dihydropteroate synthase (EC 2.5.1.15). Genes: folP (LMG29542_02079, A0A6J5DHA5)
  (7,8-dihydropterin-6-yl)methyl diphosphate + 4-aminobenzoate = 7,8-dihydropteroate + diphosphate [RHEA:19949]
Step 2 of 2: tetrahydrofolate synthase (EC 6.3.2.17); dihydrofolate synthase (EC 6.3.2.12). Genes: folC (LMG29542_06329, A0A6J5EWG4)
  (6S)-5,6,7,8-tetrahydrofolyl-(gamma-L-Glu)(n) + L-glutamate + ATP = (6S)-5,6,7,8-tetrahydrofolyl-(gamma-L-Glu)(n+1) + ADP + phosphate + H(+) [RHEA:10580]
  7,8-dihydropteroate + L-glutamate + ATP = 7,8-dihydrofolate + ADP + phosphate + H(+) [RHEA:23584]
  (6R)-5,10-methylenetetrahydrofolyl-(gamma-L-Glu)(n) + L-glutamate + ATP = (6R)-5,10-methylenetetrahydrofolyl-(gamma-L-Glu)(n+1) + ADP + phosphate + H(+) [RHEA:51912]
  10-formyltetrahydrofolyl-(gamma-L-Glu)(n) + L-glutamate + ATP = 10-formyltetrahydrofolyl-(gamma-L-Glu)(n+1) + ADP + phosphate + H(+) [RHEA:51904]

Sub-pathway: 5,6,7,8-tetrahydrofolate from 7,8-dihydrofolate
Step 1 of 1: dihydrofolate reductase (EC 1.5.1.3). Genes: dfrA (LMG29542_01969, A0A6J5DK28)
  (6S)-5,6,7,8-tetrahydrofolate + NADP(+) = 7,8-dihydrofolate + NADPH + H(+) [RHEA:15009]

Not placed at a step:
Other members. Genes: LMG29542_06222 (A0A6J5EWI8)
